Virion - Herpesvirus - Trachymyrmex septentrionalis
KEGG pathway tsep03266
Organism: Trachymyrmex septentrionalis (Eukaryotes > Animals > Insects > Hymenoptera)
Projected from a reference pathway through KEGG orthologs, so not all of it need apply to this organism.
Only part of this genome's gene assignments is listed here.
Class: Genetic Information Processing > Information processing in viruses

[Genes]
- 108752370: LOW QUALITY PROTEIN: insulin-degrading enzyme-like [K01408; EC 3.4.24.56]
- Lerp (108753198): insulin-like growth factor 2 receptor [K06564]
